Organism: Caballeronia calidae. Proteins placed by automatic annotation (unreviewed entries).

Member: 3-hydroxyisobutyrate dehydrogenase (EC 1.1.1.31). Genes: AWB78_01710 (A0A158AKG7)
  3-hydroxy-2-methylpropanoate + NAD(+) = 2-methyl-3-oxopropanoate + NADH + H(+) [RHEA:17681]

Pathway: L-valine degradation (amino-acid degradation) in Caballeronia calidae.
